L-cysteine biosynthesis in Maribacter hydrothermalis

Class: Amino-acid biosynthesis. Proteins placed by automatic annotation (unreviewed entries).

Sub-pathway: L-cysteine from L-serine
Step 2 of 2: cysteine synthase (EC 2.5.1.47). Genes: A9200_05175 (A0A1B7Z8N3)
  O-acetyl-L-serine + hydrogen sulfide = L-cysteine + acetate [RHEA:14829]
